Pathway: Valine, leucine and isoleucine biosynthesis - Polynucleobacter arcticus
KEGG pathway pard00290
Organism: Polynucleobacter arcticus (Prokaryotes > Bacteria > Betaproteobacteria > Polynucleobacter)
The steps and any description are KEGG's general ones. This genome's genes are matched to them by orthology.
Class: Metabolism > Amino acid metabolism

Valine/isoleucine biosynthesis, pyruvate => valine / 2-oxobutanoate => isoleucine (module M00019, complete in this genome)
Step 1: Pyruvate => (S)-2-Acetolactate. (S)-2-Acetolactate + CO2 <=> 2 Pyruvate (R00226, EC 2.2.1.6). Catalysed by acetolactate synthase I/II/III large subunit: DN92_04520; acetolactate synthase I/III small subunit: DN92_04525.
Step 2: (S)-2-Acetolactate <=> 3-Hydroxy-3-methyl-2-oxobutanoic acid (R05071, EC 1.1.1.86). Catalysed by ketol-acid reductoisomerase: DN92_04530.
Step 3: 3-Hydroxy-3-methyl-2-oxobutanoic acid <=> (R)-2,3-Dihydroxy-3-methylbutanoate. (R)-2,3-Dihydroxy-3-methylbutanoate + NADP+ <=> 3-Hydroxy-3-methyl-2-oxobutanoic acid + NADPH + H+ (R04440, EC 1.1.1.86). Catalysed by ketol-acid reductoisomerase: DN92_04530.
  Alternative to steps 2-3: (S)-2-Acetolactate => (R)-2,3-Dihydroxy-3-methylbutanoate. (R)-2,3-Dihydroxy-3-methylbutanoate + NADP+ <=> (S)-2-Acetolactate + NADPH + H+ (R04439, EC 1.1.1.86). Catalysed by ketol-acid reductoisomerase: DN92_04530.
Step 4: (R)-2,3-Dihydroxy-3-methylbutanoate => 3-Methyl-2-oxobutanoic acid. (R)-2,3-Dihydroxy-3-methylbutanoate <=> 3-Methyl-2-oxobutanoic acid + H2O (R04441, EC 4.2.1.9). Catalysed by dihydroxy-acid dehydratase: ilvD (DN92_02380).
Step 5: 3-Methyl-2-oxobutanoic acid => L-Valine. L-Valine + 2-Oxoglutarate <=> 3-Methyl-2-oxobutanoic acid + L-Glutamate (R01214, EC 2.6.1.42). Catalysed by branched-chain amino acid aminotransferase: DN92_09335.
Step 6: New starting compound: 2-Oxobutanoate => (S)-2-Aceto-2-hydroxybutanoate. Pyruvate + 2-Oxobutanoate <=> (S)-2-Aceto-2-hydroxybutanoate + CO2 (R08648, EC 2.2.1.6). Catalysed by acetolactate synthase I/II/III large subunit: DN92_04520; acetolactate synthase I/III small subunit: DN92_04525.
Step 7: (S)-2-Aceto-2-hydroxybutanoate <=> (R)-3-Hydroxy-3-methyl-2-oxopentanoate (R05069, EC 1.1.1.86). Catalysed by ketol-acid reductoisomerase: DN92_04530.
Step 8: (R)-3-Hydroxy-3-methyl-2-oxopentanoate <=> (R)-2,3-Dihydroxy-3-methylpentanoate. (R)-2,3-Dihydroxy-3-methylpentanoate + NADP+ <=> (R)-3-Hydroxy-3-methyl-2-oxopentanoate + NADPH + H+ (R05068, EC 1.1.1.86). Catalysed by ketol-acid reductoisomerase: DN92_04530.
Step 9: (R)-2,3-Dihydroxy-3-methylpentanoate => (S)-3-Methyl-2-oxopentanoic acid. (R)-2,3-Dihydroxy-3-methylpentanoate <=> (S)-3-Methyl-2-oxopentanoic acid + H2O (R05070, EC 4.2.1.9). Catalysed by dihydroxy-acid dehydratase: ilvD.
Step 10: (S)-3-Methyl-2-oxopentanoic acid => L-Isoleucine. L-Isoleucine + 2-Oxoglutarate <=> (S)-3-Methyl-2-oxopentanoic acid + L-Glutamate (R02199, EC 2.6.1.42). Catalysed by branched-chain amino acid aminotransferase: DN92_09335.

Leucine biosynthesis, 2-oxoisovalerate => 2-oxoisocaproate (module M00432, complete in this genome)
Step 1: 3-Methyl-2-oxobutanoic acid + Acetyl-CoA => alpha-Isopropylmalate. alpha-Isopropylmalate + CoA <=> Acetyl-CoA + 3-Methyl-2-oxobutanoic acid + H2O (R01213, EC 2.3.3.13). Catalysed by 2-isopropylmalate synthase: DN92_04545.
Step 2: alpha-Isopropylmalate <=> (2R,3S)-3-Isopropylmalate. alpha-Isopropylmalate <=> 2-Isopropylmaleate + H2O (R03968, EC 4.2.1.33). Catalysed by 3-isopropylmalate/(R)-2-methylmalate dehydratase large subunit: leuC (DN92_05280); 3-isopropylmalate/(R)-2-methylmalate dehydratase small subunit: leuD (DN92_05290). Then: (2R,3S)-3-Isopropylmalate <=> 2-Isopropylmaleate + H2O (R04001, EC 4.2.1.33). Catalysed by 3-isopropylmalate/(R)-2-methylmalate dehydratase large subunit: leuC; 3-isopropylmalate/(R)-2-methylmalate dehydratase small subunit: leuD.
Step 3: (2R,3S)-3-Isopropylmalate => 4-Methyl-2-oxopentanoate. (2R,3S)-3-Isopropylmalate + NAD+ <=> (2S)-2-Isopropyl-3-oxosuccinate + NADH + H+ (R04426, EC 1.1.1.85). Catalysed by 3-isopropylmalate dehydrogenase: leuB (DN92_05295). Then: 4-Methyl-2-oxopentanoate + CO2 <=> (2S)-2-Isopropyl-3-oxosuccinate (R01652). Non-enzymatic.

Isoleucine biosynthesis, pyruvate => 2-oxobutanoate (module M00535, partly present)
Step 1: Pyruvate => (R)-2-Methylmalate. Reaction R07399. No gene is listed for this step.
Step 2: (R)-2-Methylmalate => 2-Methylmaleate. (R)-2-Methylmalate <=> 2-Methylmaleate + H2O (R03896, EC 4.2.1.35). Catalysed by 3-isopropylmalate/(R)-2-methylmalate dehydratase large subunit: leuC; 3-isopropylmalate/(R)-2-methylmalate dehydratase small subunit: leuD.
Step 3: 2-Methylmaleate => D-erythro-3-Methylmalate. 2-Methylmaleate + H2O <=> D-erythro-3-Methylmalate (R03898, EC 4.2.1.35). Catalysed by 3-isopropylmalate/(R)-2-methylmalate dehydratase large subunit: leuC; 3-isopropylmalate/(R)-2-methylmalate dehydratase small subunit: leuD.
Step 4: D-erythro-3-Methylmalate => 2-Oxobutanoate. 2-Oxobutanoate + CO2 + NADH + H+ <=> D-erythro-3-Methylmalate + NAD+ (R00994, EC 1.1.1.85). Catalysed by 3-isopropylmalate dehydrogenase: leuB.

Further reactions
  L-Threonine => 2-Oxobutanoate. L-Threonine <=> 2-Oxobutanoate + Ammonia (R00996, EC 4.3.1.19). Catalysed by threonine dehydratase: ilvA (DN92_09685).
  3-Methyl-2-oxobutanoic acid <=> L-Valine. L-Valine + Pyruvate <=> 3-Methyl-2-oxobutanoic acid + L-Alanine (R01215, EC 2.6.1.66). Catalysed by alanine-synthesizing transaminase: DN92_07820.
  L-Leucine <=> 4-Methyl-2-oxopentanoate. L-Leucine + 2-Oxoglutarate <=> 4-Methyl-2-oxopentanoate + L-Glutamate (R01090, EC 2.6.1.42). Catalysed by branched-chain amino acid aminotransferase: DN92_09335.

Modules complete in this genome
  Valine/isoleucine biosynthesis, pyruvate => valine / 2-oxobutanoate => isoleucine (M00019)
  Isoleucine biosynthesis, threonine => 2-oxobutanoate => isoleucine (M00570)
  Leucine biosynthesis, 2-oxoisovalerate => 2-oxoisocaproate (M00432)
